KBase model GCF_000012345.1: Nicotinate and nicotinamide metabolism
Organism: Candidatus Pelagibacter ubique HTCC1062
7 reactions and 8 genes.
The model file names no subsystems; reactions are grouped by the subsystem or pathway that their identifiers have in BiGG, VMH, KEGG or MetaCyc, so a group may be only a fragment of its pathway.

1. glycerone phosphate:iminosuccinate alkyltransferase (cyclizing) (rxn02988_c0), EC 2.5.1.72
   Glycerone-phosphate + Iminoaspartate -> 2 H2O + Phosphate + Quinolinate  (cytosol)
   Genes: nadA [SAR11_RS03155]

2. Nicotinate-nucleotide:pyrophosphate phosphoribosyltransferase (carboxylating) (rxn02402_c0), EC 2.4.2.19
   H+ + PRPP + Quinolinate -> CO2 + PPi + Nicotinate ribonucleotide  (cytosol)
   Genes: nadC [SAR11_RS03150]

3. ATP:nicotinamide-nucleotide adenylyltransferase (rxn02155_c0), EC 2.7.7.1, 2.7.7.18
   ATP + Nicotinate ribonucleotide <-> PPi + Deamido-NAD  (cytosol)
   Genes: nadD [SAR11_RS01120]

4. deamido-NAD+:ammonia ligase (AMP-forming) (rxn00138_c0), EC 6.3.1.5, 6.3.5.1
   ATP + NH3 + Deamido-NAD -> NAD + PPi + AMP + 2 H+  (cytosol)
   Genes: nadE [SAR11_RS05765]

5. NADPH:NAD+ oxidoreductase (B-specific) (rxn00083_c0), EC 1.6.1.1, 1.6.1.2, 1.6.1.3
   NAD + NADPH <-> NADH + NADP  (cytosol)
   Genes: (SAR11_RS02915 and SAR11_RS02920) or SAR11_RS02925

6. ATP:NAD+ 2'-phosphotransferase (rxn00077_c0), EC 2.7.1.23
   ATP + NAD <-> NADP + ADP + H+  (cytosol)
   Genes: SAR11_RS05675

7. Nicotinate D-ribonucleotide:diphosphate phosphoribosyltransferase (rxn01265_c0), EC 2.4.2.11
   PRPP + Niacin -> PPi + Nicotinate ribonucleotide  (cytosol)

Genes: nadA, nadC, nadD, SAR11_RS02915, SAR11_RS02920, SAR11_RS02925, SAR11_RS05675, nadE